Protoheme biosynthesis in Brugia malayi

Class: Porphyrin-containing compound metabolism. Proteins placed by automatic annotation (unreviewed entries).

Sub-pathway: protoheme from protoporphyrin-IX
Step 1 of 1: protoporphyrin ferrochelatase (EC 4.98.1.1). Genes: FC1 (Bm1182, A8P1R7), FC2 (G8Z3I2)
  heme b + 2 H(+) = protoporphyrin IX + Fe(2+) [RHEA:22584]

Not placed at a step:
Other members. Genes: Bm1182 (A0A5S6P8Y7)
